Clusters of the STRING functional association network
Organism: Arachis hypogaea
Each line gives the genes, then the name.

A0A444WPL3, A0A444WPL4, Ahy_B09g094536, Ahy_B09g098291, Ahy_B09g098294, Ahy_B09g099711, Ahy_B08g094046, Ahy_B08g094049, Ahy_B08g094313, Ahy_B05g077346, Ahy_B05g079623, Ahy_B04g069741, Ahy_B04g070186, Ahy_B04g070188, Ahy_B04g071994, Ahy_B03g062537, Ahy_B03g067647, Ahy_B03g068111, Ahy_B02g060389, Ahy_B02g061583, Ahy_B01g055258, Ahy_A09g041721, Ahy_A09g041908, Ahy_A08g038535, Ahy_A08g040462, Ahy_A07g032630, Ahy_A07g032624, Ahy_A07g033400, Ahy_A06g030531, Ahy_A05g021736, Ahy_A05g023692, Ahy_A04g018286, Ahy_A03g010869, Ahy_A03g016107, Ahy_A03g016179, Ahy_A03g016539, Ahy_A02g006442, Ahy_A02g007653, Ahy_A01g000162, B0YIU5_ARAHY -> Mixed, incl. Kiwellin-like, and Bet v I type allergen
A0A444WPL3, A0A444WPL4, Ahy_B09g094536, Ahy_B09g098291, Ahy_B09g098294, Ahy_B09g099711, Ahy_B08g094046, Ahy_B08g094313, Ahy_B05g077346, Ahy_B05g079623, Ahy_B04g069741, Ahy_B04g070186, Ahy_B04g070188, Ahy_B04g071994, Ahy_B03g062537, Ahy_B02g060389, Ahy_B02g061583, Ahy_B01g055258, Ahy_A09g041721, Ahy_A09g041908, Ahy_A08g038535, Ahy_A08g040462, Ahy_A07g032630, Ahy_A07g032624, Ahy_A07g033400, Ahy_A06g030531, Ahy_A05g023692, Ahy_A04g018286, Ahy_A03g010869, Ahy_A03g016107, Ahy_A03g016179, Ahy_A03g016539, Ahy_A02g006442, Ahy_A01g000162, B0YIU5_ARAHY -> Mixed, incl. Kiwellin-like, and Bet v I type allergen
A0A444WPL3, A0A444WPL4, Ahy_B09g098294, Ahy_B09g099711, Ahy_B08g094046, Ahy_B08g094313, Ahy_B05g077346, Ahy_B05g079623, Ahy_B04g070186, Ahy_B04g070188, Ahy_B03g062537, Ahy_B02g061583, Ahy_B01g055258, Ahy_A09g041721, Ahy_A09g041908, Ahy_A08g038535, Ahy_A08g040462, Ahy_A07g032630, Ahy_A07g032624, Ahy_A07g033400, Ahy_A06g030531, Ahy_A05g023692, Ahy_A04g018286, Ahy_A03g010869, Ahy_A03g016107, Ahy_A02g006442, Ahy_A01g000162, B0YIU5_ARAHY -> Mixed, incl. Bet v I type allergen, and Kiwellin-like
A0A444WPL3, A0A444WPL4, Ahy_B09g098294, Ahy_B09g099711, Ahy_B08g094313, Ahy_B05g077346, Ahy_B05g079623, Ahy_B03g062537, Ahy_B02g061583, Ahy_A09g041721, Ahy_A09g041908, Ahy_A08g038535, Ahy_A07g032630, Ahy_A07g032624, Ahy_A07g033400, Ahy_A06g030531, Ahy_A04g018286, Ahy_A03g010869, Ahy_A03g016107, Ahy_A02g006442, Ahy_A01g000162, B0YIU5_ARAHY -> Mixed, incl. Bet v I type allergen, and Kiwellin-like
A0A444WPL3, Ahy_B09g098294, Ahy_B09g099711, Ahy_B08g094313, Ahy_B05g079623, Ahy_B03g062537, Ahy_B02g061583, Ahy_A09g041908, Ahy_A08g038535, Ahy_A07g032630, Ahy_A07g032624, Ahy_A07g033400, Ahy_A06g030531, Ahy_A03g010869, Ahy_A03g016107, Ahy_A02g006442, B0YIU5_ARAHY -> Mixed, incl. Histone methyltransferase activity (H3-K4 specific), and Bet v I type allergen
Ahy_B05g079623, Ahy_A07g032630, Ahy_A07g032624, Ahy_A03g016107, B0YIU5_ARAHY -> Mixed, incl. Bet v I type allergen, and Proteoglycan metabolic process
A0A444WPL3, Ahy_B09g098294, Ahy_B09g099711, Ahy_B08g094313, Ahy_B02g061583, Ahy_A07g033400, Ahy_A06g030531, Ahy_A03g010869 -> Mixed, incl. Kiwellin-like, and Histone methyltransferase activity (H3-K4 specific)
A0A444WPL4, Ahy_B05g077346, Ahy_A09g041721, Ahy_A04g018286, Ahy_A01g000162 -> Mixed, incl. Kiwellin-like, and Spermatogenesis
Ahy_B09g094536, Ahy_B09g098291, Ahy_B04g069741, Ahy_B02g060389, Ahy_A03g016179, Ahy_A03g016539 -> Mixed, incl. Kiwellin-like, and BTB/POZ domain-containing protein
Ahy_B08g094049, Ahy_B03g067647, Ahy_B03g068111, Ahy_A05g021736, Ahy_A02g007653 -> Mixed, incl. Kiwellin-like, and BTB/POZ domain-containing protein
A0A444WPM5, Ahy_B10g101098, Ahy_B10g102311, Ahy_B08g090858, Ahy_B06g085998, Ahy_B04g070191, Ahy_B03g062846, Ahy_B03g065653, Ahy_B03g068088, Ahy_A07g034379, Ahy_A07g036584, Ahy_A06g030922, Ahy_A03g013971, Ahy_A03g016514, Ahy_A01g000489, Ahy_A01g001023 -> Mixed, incl. Immunoglobulin superfamily member 5, and Heavy metal binding protein HIPP-like
A0A444WPM5, Ahy_B10g101098, Ahy_B08g090858, Ahy_B03g065653, Ahy_B03g068088, Ahy_A07g034379, Ahy_A07g036584, Ahy_A06g030922, Ahy_A03g013971, Ahy_A01g001023 -> Mixed, incl. Immunoglobulin superfamily member 5, and Ribosomal protein S25
Ahy_B03g065653, Ahy_B03g068088, Ahy_A07g036584, Ahy_A06g030922, Ahy_A01g001023 -> Mixed, incl. Immunoglobulin superfamily member 5, and Ribosomal protein S25
A0A444WPM5, Ahy_B10g101098, Ahy_B08g090858, Ahy_A07g034379, Ahy_A03g013971 -> Mixed, incl. Stress-induced protein Di19, C-terminal, and Protein of unknown function DUF868, plant
Ahy_B10g102311, Ahy_B06g085998, Ahy_B04g070191, Ahy_B03g062846, Ahy_A03g016514, Ahy_A01g000489 -> Mixed, incl. Immunoglobulin superfamily member 5, and Wound-induced protein WI12
A0A444WNZ9, A0A444WPI2, Ahy_B10g101720, Ahy_B10g102153, Ahy_B10g104053, Ahy_B10g106274, Ahy_B10g106358, Ahy_B09g096319, Ahy_B09g098359, Ahy_B09g099467, Ahy_B08g094324, Ahy_B06g081504, Ahy_B06g083997, Ahy_B06g086126, Ahy_B05g074626, Ahy_B04g070969, Ahy_B03g062405, Ahy_B03g067437, Ahy_B03g067512, Ahy_B02g059195, Ahy_B02g059731, Ahy_B02g061592, Ahy_B01g051880, Ahy_B01g053077, Ahy_B01g055601, Ahy_A10g046997, Ahy_A10g048829, Ahy_A10g049802, Ahy_A10g051118, Ahy_A09g042557, Ahy_A08g039025, Ahy_A08g040196, Ahy_A07g032924, Ahy_A07g037368, Ahy_A06g029066, Ahy_A06g030339, Ahy_A05g022305, Ahy_A05g022712, Ahy_A04g020064, Ahy_A03g013322, Ahy_A03g016032, Ahy_A03g016631, Ahy_A02g009741, Ahy_A01g000539, Ahy_A01g003398, Ahy_A01g003712, Ahy_A01g004452 -> Mostly uncharacterized, incl. Mad1/Cdc20-bound-Mad2 binding protein, and Transmembrane protein DDB_G0292058-like
A0A444WNZ9, Ahy_B10g102153, Ahy_B10g106274, Ahy_B10g106358, Ahy_B09g096319, Ahy_B09g099467, Ahy_B06g083997, Ahy_B06g086126, Ahy_B04g070969, Ahy_B03g062405, Ahy_B02g059195, Ahy_B02g059731, Ahy_B01g051880, Ahy_B01g053077, Ahy_B01g055601, Ahy_A10g046997, Ahy_A10g048829, Ahy_A10g049802, Ahy_A10g051118, Ahy_A08g040196, Ahy_A07g032924, Ahy_A05g022305, Ahy_A05g022712, Ahy_A04g020064, Ahy_A03g013322, Ahy_A03g016032, Ahy_A03g016631, Ahy_A02g009741, Ahy_A01g000539, Ahy_A01g003398, Ahy_A01g003712, Ahy_A01g004452 -> Mostly uncharacterized, incl. Mad1/Cdc20-bound-Mad2 binding protein, and Trehalase
Ahy_B10g102153, Ahy_B10g106274, Ahy_B10g106358, Ahy_B09g096319, Ahy_B09g099467, Ahy_B06g083997, Ahy_B06g086126, Ahy_B04g070969, Ahy_B03g062405, Ahy_B02g059195, Ahy_B01g051880, Ahy_B01g053077, Ahy_B01g055601, Ahy_A10g048829, Ahy_A10g049802, Ahy_A10g051118, Ahy_A08g040196, Ahy_A04g020064, Ahy_A03g013322, Ahy_A03g016032, Ahy_A02g009741, Ahy_A01g000539, Ahy_A01g003398, Ahy_A01g003712, Ahy_A01g004452 -> Mostly uncharacterized, incl. Mad1/Cdc20-bound-Mad2 binding protein, and Trehalase
Ahy_B10g102153, Ahy_B10g106358, Ahy_B09g096319, Ahy_B09g099467, Ahy_B06g086126, Ahy_B04g070969, Ahy_B03g062405, Ahy_B02g059195, Ahy_B01g051880, Ahy_B01g053077, Ahy_B01g055601, Ahy_A10g048829, Ahy_A10g049802, Ahy_A10g051118, Ahy_A04g020064, Ahy_A03g016032, Ahy_A01g000539, Ahy_A01g003712, Ahy_A01g004452 -> Mixed, incl. Mad1/Cdc20-bound-Mad2 binding protein, and Stress-induced protein Di19, C-terminal
Ahy_B10g102153, Ahy_B10g106358, Ahy_B09g096319, Ahy_B04g070969, Ahy_B02g059195, Ahy_B01g051880, Ahy_B01g055601, Ahy_A10g048829, Ahy_A04g020064, Ahy_A01g000539, Ahy_A01g003712, Ahy_A01g004452 -> Mixed, incl. Mad1/Cdc20-bound-Mad2 binding protein, and Heavy metal binding protein HIPP-like
Ahy_B10g102153, Ahy_B09g096319, Ahy_B02g059195, Ahy_B01g055601, Ahy_A10g048829, Ahy_A01g000539 -> Mixed, incl. Mad1/Cdc20-bound-Mad2 binding protein, and Heavy metal binding protein HIPP-like
Ahy_B08g094099, Ahy_B06g085546, Ahy_B03g062845, Ahy_B03g062847, Ahy_B01g056190, Ahy_A03g014353, Ahy_A01g000655 -> Mixed, incl. Uncharacterized protein At4g38062-like, and WEB family
A0A444WNZ9, Ahy_B02g059731, Ahy_A10g046997, Ahy_A07g032924, Ahy_A05g022712, Ahy_A03g016631 -> Mixed, incl. Transmembrane protein DDB_G0292058-like, and Protein CHUP1-like
A0A444WPI2, Ahy_B10g101720, Ahy_B10g104053, Ahy_B09g098359, Ahy_B08g094324, Ahy_B06g081504, Ahy_B05g074626, Ahy_B03g067437, Ahy_B03g067512, Ahy_B02g061592, Ahy_A09g042557, Ahy_A08g039025, Ahy_A07g037368, Ahy_A06g029066, Ahy_A06g030339 -> Mixed, incl. Transmembrane protein DDB_G0292058-like, and Btz domain
Ahy_B10g101720, Ahy_B08g094324, Ahy_B05g074626, Ahy_B03g067437, Ahy_B03g067512, Ahy_A08g039025, Ahy_A06g029066 -> Mixed, incl. Transmembrane protein DDB_G0292058-like, and NEMP family
Ahy_B10g104053, Ahy_B09g098359, Ahy_B06g081504, Ahy_B02g061592, Ahy_A06g030339 -> Mixed, incl. FCS-Like Zinc finger 10/11, and U1-like zinc finger
Ahy_B10g100581, Ahy_B09g096387, Ahy_B09g096753, Ahy_B09g098853, Ahy_B06g082076, Ahy_B06g083875, Ahy_B06g086036, Ahy_B05g076902, Ahy_B04g069772, Ahy_B04g070524, Ahy_B04g071169, Ahy_B04g071170, Ahy_B03g065652, Ahy_B03g066020, Ahy_B03g067583, Ahy_B02g060384, Ahy_A10g050715, Ahy_A09g041392, Ahy_A06g026083, Ahy_A05g023205, Ahy_A05g024998, Ahy_A04g020288, Ahy_A04g020922, Ahy_A03g012433, Ahy_A03g014405, Ahy_A02g005546, Ahy_A02g007090 -> Mixed, incl. Racemase and epimerase activity, acting on amino acids and derivatives, and Response to symbiotic bacterium
Ahy_B10g100581, Ahy_B06g086036, Ahy_B04g071169, Ahy_B04g071170, Ahy_B03g065652, Ahy_B03g066020, Ahy_B03g067583, Ahy_B02g060384, Ahy_A05g023205, Ahy_A03g014405, Ahy_A02g005546 -> Mixed, incl. Response to symbiotic bacterium, and N-terminal C2 in EEIG1 and EHBP1 proteins
Ahy_B10g100581, Ahy_B03g065652, Ahy_B03g067583, Ahy_A05g023205, Ahy_A03g014405, Ahy_A02g005546 -> Mixed, incl. Response to symbiotic bacterium, and N-terminal C2 in EEIG1 and EHBP1 proteins
Ahy_B06g086036, Ahy_B04g071169, Ahy_B04g071170, Ahy_B03g066020, Ahy_B02g060384 -> Mixed, incl. Response to symbiotic bacterium, and Recognition of pollen
Ahy_B09g096387, Ahy_B09g096753, Ahy_B09g098853, Ahy_B06g082076, Ahy_B05g076902, Ahy_B04g069772, Ahy_A09g041392, Ahy_A06g026083, Ahy_A05g024998, Ahy_A04g020922 -> Racemase and epimerase activity, acting on amino acids and derivatives, and Transcription factor bHLH95-like, basic helix-loop-helix domain
Ahy_B09g096387, Ahy_B09g098853, Ahy_A06g026083, Ahy_A05g024998, Ahy_A04g020922 -> Racemase and epimerase activity, acting on amino acids and derivatives, and Transcription factor bHLH95-like, basic helix-loop-helix domain
Ahy_B09g096753, Ahy_B06g082076, Ahy_B05g076902, Ahy_B04g069772, Ahy_A09g041392 -> Racemase and epimerase activity, acting on amino acids and derivatives, and Transcription factor bHLH95-like, basic helix-loop-helix domain
Ahy_B10g100705, Ahy_B08g090204, Ahy_B06g079954, Ahy_B04g071938, Ahy_B03g065257, Ahy_B01g057091, Ahy_A07g036596, Ahy_A04g018373, Ahy_A03g013704, Ahy_A01g001311 -> Mixed, incl. Vernalization insensitive 3-like, and Ammonium transmembrane transport
Ahy_B08g090204, Ahy_B06g079954, Ahy_B03g065257, Ahy_A07g036596, Ahy_A01g001311 -> Mixed, incl. Vernalization insensitive 3-like, and Ammonium transmembrane transport
A0A444WPC2, A0A444WPN1, A0A444WQH9, Ahy_B09g097679, Ahy_B09g100123, Ahy_B08g089106, Ahy_B08g089504, Ahy_B06g081520, Ahy_B05g075953, Ahy_B04g070113, Ahy_B04g070119, Ahy_B04g072357, Ahy_B03g062037, Ahy_B03g063137, Ahy_B03g064650, Ahy_B03g068565, Ahy_B02g060293, Ahy_B01g051769, Ahy_B01g054382, Ahy_B01g055429, Ahy_B01g055532, Ahy_B01g055598, Ahy_A09g043524, Ahy_A08g038808, Ahy_A08g039675, Ahy_A08g040841, Ahy_A08g040874, Ahy_A08g041059, Ahy_A07g032449, Ahy_A07g034058, Ahy_A07g034162, Ahy_A06g027707, Ahy_A06g028811, Ahy_A06g030784, Ahy_A05g023296, Ahy_A03g010374, Ahy_A03g011182, Ahy_A03g011475, Ahy_A03g013233, Ahy_A02g005057, Ahy_A02g005632, Ahy_A02g006482, Ahy_A02g010098, Ahy_A02g010099, Ahy_A01g001074, Ahy_A01g002557, Ahy_A01g004376, MYB25 -> Mixed, incl. Tapetum determinant 1, and Adaptor protein Cbl, N-terminal domain superfamily
A0A444WPC2, A0A444WPN1, Ahy_B09g097679, Ahy_B09g100123, Ahy_B08g089106, Ahy_B08g089504, Ahy_B06g081520, Ahy_B04g070119, Ahy_B03g064650, Ahy_B03g068565, Ahy_B01g051769, Ahy_B01g054382, Ahy_B01g055429, Ahy_B01g055532, Ahy_B01g055598, Ahy_A09g043524, Ahy_A08g039675, Ahy_A08g040841, Ahy_A08g040874, Ahy_A08g041059, Ahy_A07g032449, Ahy_A07g034058, Ahy_A07g034162, Ahy_A06g027707, Ahy_A05g023296, Ahy_A03g011182, Ahy_A03g013233, Ahy_A02g005057, Ahy_A02g005632, Ahy_A02g006482, Ahy_A02g010098, Ahy_A02g010099, Ahy_A01g002557, Ahy_A01g004376, MYB25 -> Mixed, incl. Adaptor protein Cbl, N-terminal domain superfamily, and Tapetum determinant 1
A0A444WPC2, A0A444WPN1, Ahy_B09g100123, Ahy_B08g089106, Ahy_B06g081520, Ahy_B04g070119, Ahy_B03g068565, Ahy_B01g051769, Ahy_B01g054382, Ahy_B01g055532, Ahy_A08g039675, Ahy_A08g041059, Ahy_A07g032449, Ahy_A05g023296, Ahy_A03g011182, Ahy_A02g005057, Ahy_A02g005632, Ahy_A02g006482, Ahy_A01g004376, MYB25 -> Mixed, incl. Tapetum determinant 1, and Acetyltransferase (GNAT) family
Ahy_B08g089106, Ahy_B03g068565, Ahy_B01g054382, Ahy_A03g011182, Ahy_A02g005057, Ahy_A02g006482 -> Mixed, incl. Wound-induced protein WI12, and Protein of unknown function DUF868, plant
A0A444WPC2, A0A444WPN1, Ahy_B09g100123, Ahy_B06g081520, Ahy_B04g070119, Ahy_B01g051769, Ahy_A08g039675, Ahy_A07g032449, Ahy_A02g005632, MYB25 -> Mixed, incl. Tapetum determinant 1, and Acetyltransferase (GNAT) domain
